Pathway: Glycine, serine and threonine metabolism - Kwoniella dejecticola
KEGG pathway kdj00260
Organism: Kwoniella dejecticola (Eukaryotes > Fungi > Basidiomycetes > Tremellomycetes)
Genes are placed on KEGG's reference pathway by orthology. The organism may not use every step.
Class: Metabolism > Amino acid metabolism

Threonine biosynthesis, aspartate => homoserine => threonine (module M00018, complete in this genome):
1. L-Aspartate => 4-Phospho-L-aspartate. ATP + L-Aspartate <=> ADP + 4-Phospho-L-aspartate (R00480, EC 2.7.2.4). Catalysed by aspartate kinase: I303_107105 (28970206).
2. 4-Phospho-L-aspartate => L-Aspartate 4-semialdehyde. L-Aspartate 4-semialdehyde + Orthophosphate + NADP+ <=> 4-Phospho-L-aspartate + NADPH + H+ (R02291, EC 1.2.1.11). Catalysed by aspartate-semialdehyde dehydrogenase: I303_104367 (28968356).
3. L-Aspartate 4-semialdehyde <=> L-Homoserine. L-Homoserine + NAD+ <=> L-Aspartate 4-semialdehyde + NADH + H+ (R01773, EC 1.1.1.3). Catalysed by homoserine dehydrogenase: I303_102221 (28965338). Alternatively: L-Homoserine + NADP+ <=> L-Aspartate 4-semialdehyde + NADPH + H+ (R01775, EC 1.1.1.3). Catalysed by homoserine dehydrogenase: I303_102221.
4. L-Homoserine => O-Phospho-L-homoserine. ATP + L-Homoserine <=> ADP + O-Phospho-L-homoserine (R01771, EC 2.7.1.39). Catalysed by homoserine kinase: I303_105618 (28968638).
5. O-Phospho-L-homoserine => L-Threonine. O-Phospho-L-homoserine + H2O <=> L-Threonine + Orthophosphate (R01466, EC 4.2.3.1). Catalysed by threonine synthase: I303_103943 (28967659).

Glycine cleavage system (module M00621, complete in this genome):
1. Glycine + Lipoylprotein <=> [Protein]-S8-aminomethyldihydrolipoyllysine + CO2 (R03425, EC 1.4.4.2). Catalysed by glycine cleavage system P protein (glycine dehydrogenase): I303_102793 (28966507).
2. [Protein]-S8-aminomethyldihydrolipoyllysine + Tetrahydrofolate <=> Dihydrolipoylprotein + 5,10-Methylenetetrahydrofolate + Ammonia (R04125, EC 2.1.2.10). Catalysed by glycine cleavage system T protein (aminomethyltransferase): I303_100951 (28964654).
3. Dihydrolipoylprotein => Lipoylprotein. Dihydrolipoylprotein + NAD+ <=> Lipoylprotein + NADH + H+ (R03815, EC 1.8.1.4). Catalysed by dihydrolipoyl dehydrogenase: I303_101753 (28965810).
4. From the substrate of step 2: Glycine + Tetrahydrofolate => Ammonia + 5,10-Methylenetetrahydrofolate. Glycine + Tetrahydrofolate + NAD+ <=> 5,10-Methylenetetrahydrofolate + Ammonia + CO2 + NADH + H+ (R01221, EC 1.4.1.27). Catalysed by glycine cleavage system P protein (glycine dehydrogenase): I303_102793; dihydrolipoyl dehydrogenase: I303_101753; glycine cleavage system T protein (aminomethyltransferase): I303_100951; glycine cleavage system H protein: I303_105501 (28968755).

Cysteine biosynthesis, homocysteine + serine => cysteine (module M00338, complete in this genome):
1. L-Serine + L-Homocysteine => L-Cystathionine. L-Serine + L-Homocysteine <=> L-Cystathionine + H2O (R01290, EC 4.2.1.22). Catalysed by cystathionine beta-synthase: I303_107717 (28971421).
2. L-Cystathionine <=> L-Cysteine. L-Cystathionine + H2O <=> L-Cysteine + Ammonia + 2-Oxobutanoate (R01001, EC 4.4.1.1). Catalysed by cystathionine gamma-lyase: I303_105446 (28968812).

Betaine degradation, bacteria, betaine => pyruvate (module M00975, partly present):
1. Betaine => N,N-Dimethylglycine. Reaction R13016. No gene is listed for this step.
2. N,N-Dimethylglycine => Sarcosine. Reaction R01564 or R01565 or R13028. No gene is listed for this step.
3. Sarcosine => Glycine. Sarcosine + H2O + Oxygen <=> Glycine + Formaldehyde + Hydrogen peroxide (R00610, EC 1.5.3.1). Catalysed by sarcosine oxidase / L-pipecolate oxidase: I303_100486 (28964185), I303_102607 (28966320), I303_102806 (28966520), I303_104582 (28968140), I303_104129 (28968591), I303_104964 (28969290), I303_104929 (28969324), I303_104927 (28969326).
4. Glycine <=> L-Serine. 5,10-Methylenetetrahydrofolate + Glycine + H2O <=> Tetrahydrofolate + L-Serine (R00945, EC 2.1.2.1). Catalysed by glycine hydroxymethyltransferase: I303_101826 (28965737).
5. L-Serine => Pyruvate. L-Serine <=> Pyruvate + Ammonia (R00220, EC 4.3.1.17, 4.3.1.19). Catalysed by threonine dehydratase: I303_100776 (28964477), I303_104949 (28969304); L-serine/L-threonine ammonia-lyase: I303_101512 (28966055), I303_106984 (28970084), I303_107015 (28970115).

Serine biosynthesis, glycerate-3P => serine (module M00020, partly present):
1. 3-Phospho-D-glycerate <=> 3-Phosphonooxypyruvate. 3-Phospho-D-glycerate + NAD+ <=> 3-Phosphonooxypyruvate + NADH + H+ (R01513, EC 1.1.1.95). Catalysed by D-3-phosphoglycerate dehydrogenase / 2-oxoglutarate reductase: I303_107752 (28971456).
2. 3-Phosphonooxypyruvate <=> O-Phospho-L-serine. O-Phospho-L-serine + 2-Oxoglutarate <=> 3-Phosphonooxypyruvate + L-Glutamate (R04173, EC 2.6.1.52). Catalysed by phosphoserine aminotransferase: I303_102973 (28966691).
3. O-Phospho-L-serine => L-Serine. Reaction R00582. No gene is listed for this step.

Further reactions:
- Betaine aldehyde => Betaine. Betaine aldehyde + NAD+ + H2O <=> Betaine + NADH + 2 H+ (R02565, EC 1.2.1.8). Catalysed by aldehyde dehydrogenase family 7 member A1: I303_108018 (28971708).
- Betaine aldehyde => Betaine. Betaine aldehyde + NADP+ + H2O <=> Betaine + NADPH + 2 H+ (R02566, EC 1.2.1.8). Catalysed by aldehyde dehydrogenase family 7 member A1: I303_108018.
- L-Threonine <=> Glycine. L-Threonine <=> Glycine + Acetaldehyde (R00751, EC 4.1.2.48). Catalysed by threonine aldolase: I303_101103 (28964806).
- Glycine => Glyoxylate. Glycine + H2O + Oxygen <=> Glyoxylate + Ammonia + Hydrogen peroxide (R00366, EC 1.4.3.3). Catalysed by D-amino-acid oxidase: I303_104135 (28968585), I303_106320 (28970039), I303_108187 (28971186), I303_106501 (28971940).
- Aminoacetone => Methylglyoxal. Aminoacetone + H2O + Oxygen <=> Methylglyoxal + Ammonia + Hydrogen peroxide (R02529, EC 1.4.3.21). Catalysed by primary-amine oxidase: I303_101964 (28965599), I303_104946 (28969307), I303_106135 (28969852), I303_106372 (28972070).
- Glycine <=> Glyoxylate. Glycine + 2-Oxoglutarate <=> Glyoxylate + L-Glutamate (R00372, EC 2.6.1.44). Catalysed by alanine-glyoxylate transaminase / serine-glyoxylate transaminase / serine-pyruvate transaminase: I303_104774 (28967944).
- Glycine => 5-Aminolevulinate. Succinyl-CoA + Glycine <=> 5-Aminolevulinate + CoA + CO2 (R00830, EC 2.3.1.37). Catalysed by 5-aminolevulinate synthase: I303_103473 (28967194).
- Glycine <=> L-Allothreonine. L-Allothreonine <=> Glycine + Acetaldehyde (R06171, EC 4.1.2.48). Catalysed by threonine aldolase: I303_101103.
- L-Allothreonine => L-2-Amino-3-oxobutanoic acid. L-Allothreonine + NADP+ <=> L-2-Amino-3-oxobutanoic acid + NADPH + H+ (R10851, EC 1.1.1.381). Catalysed by 3-hydroxy acid dehydrogenase / malonic semialdehyde reductase: I303_103865 (28967583).
- L-Threonine => 2-Oxobutanoate. L-Threonine <=> 2-Oxobutanoate + Ammonia (R00996, EC 4.3.1.19). Catalysed by threonine dehydratase: I303_100776, I303_104949; L-serine/L-threonine ammonia-lyase: I303_101512, I303_106984, I303_107015.
- L-Serine <=> Hydroxypyruvate. L-Serine + Pyruvate <=> Hydroxypyruvate + L-Alanine (R00585, EC 2.6.1.51). Catalysed by alanine-glyoxylate transaminase / serine-glyoxylate transaminase / serine-pyruvate transaminase: I303_104774.
- L-Serine <=> Glycine. L-Serine + Glyoxylate <=> Hydroxypyruvate + Glycine (R00588, EC 2.6.1.45). Catalysed by alanine-glyoxylate transaminase / serine-glyoxylate transaminase / serine-pyruvate transaminase: I303_104774.
- D-Serine <=> Pyruvate. D-Serine <=> Pyruvate + Ammonia (R00221, EC 4.3.1.18). Catalysed by D-serine ammonia-lyase: I303_104866 (28967849).
- L-Serine => L-Cysteine. L-Serine + Hydrogen sulfide <=> L-Cysteine + H2O (R00891, EC 4.2.1.22). Catalysed by cystathionine beta-synthase: I303_107717.
- L-Serine => Phosphatidylserine. CDP-diacylglycerol + L-Serine <=> CMP + Phosphatidylserine (R01800, EC 2.7.8.8). Catalysed by CDP-diacylglycerol---serine O-phosphatidyltransferase: I303_102951 (28966669).
- L-Serine => L-Tryptophan. L-Serine + Indoleglycerol phosphate <=> L-Tryptophan + D-Glyceraldehyde 3-phosphate + H2O (R02722, EC 4.2.1.20). Catalysed by tryptophan synthase: I303_107725 (28971429).
- D-Glycerate <=> Hydroxypyruvate. D-Glycerate + NAD+ <=> Hydroxypyruvate + NADH + H+ (R01388, EC 1.1.1.81). Catalysed by glyoxylate/hydroxypyruvate reductase: I303_101022 (28964725).
- D-Glycerate <=> Hydroxypyruvate. D-Glycerate + NADP+ <=> Hydroxypyruvate + NADPH + H+ (R01392, EC 1.1.1.79, 1.1.1.81). Catalysed by glyoxylate/hydroxypyruvate reductase: I303_101022.
- D-Glycerate => 3-Phospho-D-glycerate. ATP + D-Glycerate <=> ADP + 3-Phospho-D-glycerate (R01514, EC 2.7.1.31). Catalysed by D-glycerate 3-kinase: I303_102370 (28965189).
- 2-Phospho-D-glycerate <=> 3-Phospho-D-glycerate (R01518, EC 5.4.2.12). Catalysed by 2,3-bisphosphoglycerate-independent phosphoglycerate mutase: I303_100639 (28964341).

Modules complete in this genome:
- Cysteine biosynthesis, homocysteine + serine => cysteine (M00338)
- Threonine biosynthesis, aspartate => homoserine => threonine (M00018)
- Glycine cleavage system (M00621)
